Organism: Vaccinium macrocarpon
Source: MapMan bin assignment (PLAZA 5.0)

Genes assigned to this bin (1):
- vmacro04395

MapMan bin: Cellular respiration > oxidative phosphorylation > NADH dehydrogenase complex > non-core modules > beta subcomplex > component NDUFB2
Identifier: 2.4.1.4.2.2
Parent bin: Cellular respiration > oxidative phosphorylation > NADH dehydrogenase complex > non-core modules > beta subcomplex
